Molybdopterin biosynthesis in Endozoicomonas numazuensis

Class: Cofactor biosynthesis. Proteins placed by automatic annotation (unreviewed entries).

Member: molybdopterin synthase (EC 2.8.1.12). Genes: GZ78_04370 (A0A081NLA5)
  2 [molybdopterin-synthase sulfur-carrier protein]-C-terminal-Gly-aminoethanethioate + cyclic pyranopterin phosphate + H2O = molybdopterin + 2 [molybdopterin-synthase sulfur-carrier protein]-C-terminal Gly-Gly + 2 H(+) [RHEA:26333]
Member: molybdopterin molybdotransferase (EC 2.10.1.1). Genes: GZ78_20340 (A0A081NEV3)
  adenylyl-molybdopterin + molybdate = Mo-molybdopterin + AMP + H(+) [RHEA:35047]
Member: GTP 3',8-cyclase (EC 4.1.99.22). Genes: moaA (GZ78_20350, A0A081NEV5)
  GTP + AH2 + S-adenosyl-L-methionine = (8S)-3',8-cyclo-7,8-dihydroguanosine 5'-triphosphate + 5'-deoxyadenosine + L-methionine + A + H(+) [RHEA:49576]
Member: cyclic pyranopterin monophosphate synthase (EC 4.6.1.17). Genes: moaC (GZ78_04400, A0A081NLB0)
  (8S)-3',8-cyclo-7,8-dihydroguanosine 5'-triphosphate = cyclic pyranopterin phosphate + diphosphate [RHEA:49580]
Other members. Genes: GZ78_04375 (A0A081NLA6), GZ78_04405 (A0A081NLB1)
